Cell cycle organisation > mitosis and meiosis > meiotic recombination > DNA strand exchange > recombinase (DMC1)
Brachypodium distachyon, MapMan bin assignment (PLAZA 5.0)

Identifier: 13.3.5.4.1
Parent bin: Cell cycle organisation > mitosis and meiosis > meiotic recombination > DNA strand exchange

Genes assigned to this bin (1):
- LOC100828341 (meiotic recombination protein DMC1 homolog)
